L-histidine degradation into L-glutamate in Cryobacterium arcticum

Class: Amino-acid degradation. Proteins placed by automatic annotation (unreviewed entries).

Sub-pathway: N-formimidoyl-L-glutamate from L-histidine
Step 1 of 3: histidine ammonia-lyase (EC 4.3.1.3). Genes: PA27867_0059 (A0A1B1BEM5), hutH (CTB96_05250, A0A318A1W7)
  L-histidine = trans-urocanate + NH4(+) [RHEA:21232]
Step 2 of 3: urocanate hydratase (EC 4.2.1.49). Genes: hutU (PA27867_0058, A0A1B1BEP6), hutU (CTB96_05245, A0A318A055)
  4-imidazolone-5-propanoate = trans-urocanate + H2O [RHEA:13101]
Step 3 of 3: imidazolonepropionase (EC 3.5.2.7). Genes: hutI (PA27867_0055, A0A1B1BEQ3), hutI (CTB96_05230, A0A318A501)
  4-imidazolone-5-propanoate + H2O = N-formimidoyl-L-glutamate [RHEA:23660]
